# ABC transporters - Serinicoccus hydrothermalis
KEGG pathway serj02010
Organism: Serinicoccus hydrothermalis (Prokaryotes > Bacteria > Actinomycetota > Serinicoccus)
Genes are placed on KEGG's reference pathway by orthology. The organism may not use every step.
Class: Environmental Information Processing > Membrane transport

Interactions and regulation (reference wiring, genes placed by orthology):
Orthophosphate is linked to the complex of SGUI_1559 [pstB] + SGUI_1560 [pstA] + SGUI_1561 [pstC] + SGUI_1562 [pstS] (relation type not given).
Teichoic acid is linked to the complex of SGUI_1901 [tagH] + SGUI_1900 [tagG] (relation type not given).
Lipo-oligosaccharide is linked to the complex of SGUI_1194 [nodI] + SGUI_1192 [nodJ]/SGUI_1193 [nodJ] (relation type not given).
Hemine is linked to the complex of SGUI_2691 [hrtA] + SGUI_2692 [hrtB] (relation type not given).
Thiamine is linked to the complex of SGUI_2432 [thiQ] + SGUI_2431 [thiP] + SGUI_2423 [thiB] (relation type not given).
Molybdate is linked to the complex of SGUI_2727 [modC] + SGUI_2728 [modB] + SGUI_2729 [modA] (relation type not given).
L-Glutamate is linked to the complex of SGUI_0109 [gluA] + SGUI_0106 [gluD] + SGUI_0107 [gluC] + SGUI_0108 [gluB] (relation type not given).
Maltose/Maltodextrin is linked to SGUI_2632 [msmX] (relation type not given).
Betaine/Choline/L-Proline is linked to the complex of SGUI_2587 [proV] + SGUI_2586 [proW] + SGUI_2585 [proX] (relation type not given).
Betaine/Choline/L-Proline is linked to the complex of SGUI_1734 [opuA]/SGUI_1916 [opuA] + SGUI_1732 [opuBD] group (SGUI_1732 [opuBD], SGUI_1733 [opuBD], SGUI_1915 [opuBD], SGUI_1917 [opuBD]) + SGUI_1731 [opuC]/SGUI_1914 [opuC] (relation type not given).
Galactose oligosaccharide/Cyclomaltodextrin/Maltodextrin is linked to the complex of SGUI_2632 [msmX] + SGUI_2636 [ganQ] + SGUI_2635 [ganP] + SGUI_2634 [cycB] (relation type not given).
L-Valine/L-Leucine/L-Isoleucine is linked to the complex of SGUI_0230 [livF]/SGUI_0487 [livF]/SGUI_2957 [livF] + SGUI_0229 [livG]/SGUI_0488 [livG]/SGUI_2956 [livG] + SGUI_0228 [livM]/SGUI_0489 [livM]/SGUI_2959 [livM] + SGUI_0227 [livH]/SGUI_0490 [livH]/SGUI_2958 [livH] + SGUI_0231 [livK]/SGUI_0491 [livK]/SGUI_2955 [livK] (relation type not given).
Melibiose/Raffinose/Isomaltotriose is linked to SGUI_2632 [msmX] (relation type not given).
Mannitol/D-Sorbitol is linked to the complex of SGUI_2632 [msmX] + SGUI_0028 [smoG] + SGUI_0029 [smoF] + SGUI_0030 [smoE]/SGUI_2249 [smoE] (relation type not given).
Sucrose/Maltose/alpha,alpha-Trehalose is linked to the complex of SGUI_0768 [aglE]/SGUI_1685 [aglE] + SGUI_2632 [msmX] + SGUI_0770 [aglG]/SGUI_1683 [aglG] + SGUI_0769 [aglF]/SGUI_1684 [aglF] (relation type not given).
Glutathione is linked to the complex of SGUI_0205 [gsiD] + SGUI_0204 [gsiC] + SGUI_0203 [gsiB] (relation type not given).
Cellobiose is linked to the complex of SGUI_2632 [msmX] + SGUI_0776 [cebG] + SGUI_0777 [cebF] + SGUI_0778 [cebE] (relation type not given).
alpha-1,5-L-Arabinobiose/alpha-1,5-L-Arabinotriose/alpha-1,5-L-Arabinotetraose is linked to SGUI_2632 [msmX] (relation type not given).
Chitobiose is linked to the complex of SGUI_0635 [dasC] + SGUI_0634 [dasB] + SGUI_0633 [dasA] + SGUI_2632 [msmX] (relation type not given).
Coelichelin/Fe-enterobactin is linked to the complex of SGUI_2263 [fagD] + SGUI_2262 [fepD] + SGUI_2260 [fepC] + SGUI_2261 [fepG] (relation type not given).
D-Glucose/D-Mannose is linked to the complex of SGUI_2632 [msmX] + SGUI_0950 [gtsC] + SGUI_0951 [gtsB] + SGUI_0952 [gtsA] (relation type not given).
Adenosine/Inosine/Uridine is linked to the complex of SGUI_3092 [bmpA] + SGUI_3095 [nupC] + SGUI_3093 [nupA] + SGUI_3094 [nupB] (relation type not given).
Zinc cation is linked to the complex of SGUI_0081 [znuC] + SGUI_0080 [znuB] + SGUI_0082 [znuA] (relation type not given).
AI-2/D-Ribose/D-Xylose is linked to the complex of SGUI_0944 [rbsA] + SGUI_0942 [rbsC]/SGUI_0943 [rbsC] + SGUI_0941 [rbsB] (relation type not given).
Biotin is linked to SGUI_2268 [bioY] (relation type not given).
D-Fructose is linked to SGUI_2156 [frcB] (relation type not given).
Biotin is linked to the complex of SGUI_2401 [ecfT] + SGUI_2268 [bioY] (relation type not given).
sn-Glycerol 3-phosphate is linked to the complex of SGUI_0479 [ugpC] + SGUI_0482 [ugpE] + SGUI_0481 [ugpA] + SGUI_0480 [ugpB] (relation type not given).

Genes:
SGUI_2729: Molybdenum ABC transporter, periplasmic molybdenum-binding protein ModA [K02020]
SGUI_2728: Molybdenum transport system permease protein ModB [K02018]
SGUI_2727: Molybdenum transport ATP-binding protein ModC [K02017; EC 7.3.2.5]
SGUI_2423: Thiamin ABC transporter, substrate-binding component [K02064]
SGUI_2431: Thiamin ABC transporter, transmembrane component [K02063]
SGUI_2432: Thiamin ABC transporter, ATPase component [K02062; EC 7.6.2.15]
SGUI_2585: L-proline glycine betaine ABC transport system permease protein ProW [K02002]
SGUI_2586: L-proline glycine betaine ABC transport system permease protein ProW [K02001]
SGUI_2587: L-proline glycine betaine ABC transport system permease protein ProV [K02000; EC 7.6.2.9]
SGUI_1731: L-proline glycine betaine binding ABC transporter protein ProX [K05845]
SGUI_1914: putative permease binding-protein component [K05845]
SGUI_1732: Glycine betaine ABC transport system permease protein [K05846]
SGUI_1733: L-proline glycine betaine ABC transport system permease protein ProW [K05846]
SGUI_1915: putative ABC transporter permease [K05846]
SGUI_1917: putative ABC transporter permease [K05846]
SGUI_1734: L-proline glycine betaine ABC transport system permease protein ProV [K05847; EC 7.6.2.9]
SGUI_1916: L-proline glycine betaine ABC transport system permease protein ProV [K05847; EC 7.6.2.9]
SGUI_2632: Glycerol-3-phosphate ABC transporter, ATP-binding protein UgpC [K10112; EC 7.5.2.-]
SGUI_2634: Maltose/maltodextrin ABC transporter, substrate binding periplasmic protein MalE [K15770]
SGUI_2635: Maltose/maltodextrin ABC transporter, permease protein MalF [K15771]
SGUI_2636: Maltose/maltodextrin ABC transporter, permease protein MalG [K15772]
SGUI_0030: Various polyols ABC transporter, periplasmic substrate-binding protein [K10227]
SGUI_2249: Various polyols ABC transporter, periplasmic substrate-binding protein [K10227]
SGUI_0029: Various polyols ABC transporter, permease component 1 [K10228]
SGUI_0028: Various polyols ABC transporter, permease component 2 [K10229]
SGUI_0768: Alpha-glucosides-binding periplasmic protein AglE precursor [K10232]
SGUI_1685: Alpha-glucosides-binding periplasmic protein AglE precursor [K10232]
SGUI_0769: ABC alpha-glucoside transporter, inner membrane subunit AglF [K10233]
SGUI_1684: ABC alpha-glucoside transporter, inner membrane subunit AglF [K10233]
SGUI_0770: Alpha-glucoside transport system permease protein AglG [K10234]
SGUI_1683: Alpha-glucoside transport system permease protein AglG [K10234]
SGUI_0778: putative sugar binding secreted protein [K10240]
SGUI_0777: sugar ABC transporter, permease protein [K10241]
SGUI_0776: N-Acetyl-D-glucosamine ABC transport system, permease protein 1 [K10242]
SGUI_0633: sugar ABC transporter, sugar-binding protein [K17329]
SGUI_0634: hypothetical protein [K17330]
SGUI_0635: ABC transporter, permease protein [K17331]
SGUI_3092: Nucleoside ABC transporter, periplasmic nucleoside-binding protein [K07335]
SGUI_3094: Nucleoside ABC transporter, permease protein 1 [K23535]
SGUI_3095: Ribose ABC transport system, permease protein RbsC [K23536]
SGUI_3093: ABC transporter ATP-binding protein [K23537]
SGUI_0952: ABC transporter [K17315]
SGUI_0951: putative ABC transporter permease protein [K17316]
SGUI_0950: binding-protein-dependent transport systems inner membrane component [K17317]
SGUI_0941: Ribose ABC transporter, periplasmic ribose-binding protein RbsB [K10439]
SGUI_0942: Ribose ABC transport system, permease protein RbsC [K10440]
SGUI_0943: Ribose ABC transport system, permease protein RbsC [K10440]
SGUI_0944: Ribose ABC transport system, ATP-binding protein RbsA [K10441; EC 7.5.2.7]
SGUI_2156: Fructose ABC transporter, substrate-binding component FrcB [K10552]
SGUI_0480: Glycerol-3-phosphate ABC transporter, periplasmic glycerol-3-phosphate-binding protein [K05813]
SGUI_0481: binding-protein-dependent transport systems inner membrane component [K05814]
SGUI_0482: Glycerol-3-phosphate ABC transporter, permease protein UgpE [K05815]
SGUI_0479: Maltose maltodextrin transport ATP-binding protein malK [K05816; EC 7.6.2.10]
SGUI_1562: Phosphate ABC transporter, periplasmic phosphate-binding protein PstS [K02040]
SGUI_1561: Phosphate transport system permease protein PstC [K02037]
SGUI_1560: Phosphate transport system permease protein PstA [K02038]
SGUI_1559: Phosphate transport ATP-binding protein PstB [K02036; EC 7.3.2.1]
SGUI_0108: glutamate-binding protein of ABC transporter system [K10005]
SGUI_0107: ABC-type amino acid transport system, permease component [K10006]
SGUI_0106: glutamate permease [K10007]
SGUI_0109: Glutamate transport ATP-binding protein gluA [K10008; EC 7.4.2.1]
SGUI_0231: Branched-chain amino acid ABC transporter, amino acid-binding protein [K01999]
SGUI_0491: Extracellular ligand-binding receptor [K01999]
SGUI_2955: Branched-chain amino acid ABC transporter, amino acid-binding protein [K01999]
SGUI_0227: High-affinity branched-chain amino acid transport system permease protein LivH [K01997]
SGUI_0490: High-affinity branched-chain amino acid transport system permease protein LivH [K01997]
SGUI_2958: High-affinity branched-chain amino acid transport system permease protein LivH [K01997]
SGUI_0228: Branched-chain amino acid transport system permease protein LivM [K01998]
SGUI_0489: Branched-chain amino acid transport ATP-binding protein LivG [K01998]
SGUI_2959: Branched-chain amino acid transport system permease protein LivM [K01998]
SGUI_0229: Branched-chain amino acid transport ATP-binding protein LivG [K01995]
SGUI_0488: Branched-chain amino acid transport ATP-binding protein LivG [K01995]
SGUI_2956: Branched-chain amino acid transport ATP-binding protein LivG [K01995]
SGUI_0230: Branched-chain amino acid transport ATP-binding protein LivF [K01996]
SGUI_0487: Branched-chain amino acid transport ATP-binding protein LivF [K01996]
SGUI_2957: Branched-chain amino acid transport ATP-binding protein LivF [K01996]
SGUI_0203: Oligopeptide ABC transporter, periplasmic oligopeptide-binding protein OppA [K13889]
SGUI_0204: Oligopeptide transport system permease protein OppB [K13890]
SGUI_0205: Oligopeptide transport system permease protein OppC [K13891]
SGUI_2263: Iron compound ABC uptake transporter substrate-binding protein PiaA [K25286]
SGUI_2262: ABC-type Fe3+-siderophore transport system, permease component [K23186]
SGUI_2261: ABC-type Fe3+-siderophore transport system, permease 2 component [K23187]
SGUI_2260: ABC-type Fe3+-siderophore transport system, ATPase component [K23188; EC 7.2.2.17, 7.2.2.-]
SGUI_0082: Zinc ABC transporter, periplasmic-binding protein ZnuA [K09815]
SGUI_0080: Zinc ABC transporter, inner membrane permease protein ZnuB [K09816]
SGUI_0081: Zinc ABC transporter, ATP-binding protein ZnuC [K09817; EC 7.2.2.20]
SGUI_2268: Substrate-specific component BioY of biotin ECF transporter [K03523]
SGUI_2401: Component of transporter for HydroxyMethylPyrimidine [K16785]
SGUI_1900: O-antigen export system, permease protein [K09692]
SGUI_1901: Teichoic acid export ATP-binding protein TagH [K09693; EC 7.5.2.4]
SGUI_1192: ABC-2 type transporter [K09694]
SGUI_1193: ABC-2 type transporter [K09694]
SGUI_1194: ABC transporter ATP-binding protein [K09695]
SGUI_2692: putative ABC transport system transmembrane protein [K09813]
SGUI_2691: Methionine ABC transporter ATP-binding protein [K09814; EC 7.6.2.-]
SGUI_3184: Cell division protein FtsX [K09811]
SGUI_3183: Cell division transporter, ATP-binding protein FtsE [K09812]
SGUI_1787: Lipid A export ATP-binding/permease protein MsbA [K18887]
SGUI_1788: Lipid A export ATP-binding/permease protein MsbA [K18888]
SGUI_1645: Transport ATP-binding protein CydD [K16014]
SGUI_1955: Transport ATP-binding protein CydD [K16014]
SGUI_3143: hypothetical protein [K18230]
